Pathway: RNA degradation - Mycolicibacterium grossiae
KEGG pathway mgro03018
Organism: Mycolicibacterium grossiae (Prokaryotes > Bacteria > Actinomycetota > Mycolicibacterium)
The steps and any description are KEGG's general ones. This genome's genes are matched to them by orthology.
Only part of this genome's gene assignments is listed here.
Class: Genetic Information Processing > Folding, sorting and degradation

The correct processing, quality control and turnover of cellular RNA molecules are critical to many aspects in the expression of genetic information. In eukaryotes, two major pathways of mRNA decay exist and both pathways are initiated by poly(A) shortening of the mRNA. In the 5' to 3' pathway, this is followed by decapping which then permits the 5' to 3' exonucleolytic degradation of transcripts. In the 3' to 5' pathway, the exosome, a large multisubunit complex, plays a key role. The exosome exists in archaeal cells, too. In bacteria, endoribonuclease E, a key enzyme involved in RNA decay and processing, organizes a protein complex called degradosome. RNase E or R interacts with the phosphate-dependent exoribonuclease polynucleotide phosphorylase, DEAD-box helicases, and additional factors in the RNA-degrading complex.

[Genes]
- FZ046_15805: RNA degradosome polyphosphate kinase [K00937; EC 2.7.4.1]
- FZ046_16675: polyribonucleotide nucleotidyltransferase [K00962; EC 2.7.7.8]
- FZ046_06555: CCA tRNA nucleotidyltransferase [K00970; EC 2.7.7.19]
- FZ046_00045: phosphopyruvate hydratase [K01689; EC 4.2.1.11]
- FZ046_02605: ATP-dependent DNA helicase RecQ [K03654; EC 5.6.2.4]
- dnaK (FZ046_08835): molecular chaperone DnaK [K04043]
- groL (FZ046_09425): chaperonin GroEL [K04077; EC 5.6.1.7]
- groL (FZ046_11900): chaperonin GroEL [K04077; EC 5.6.1.7]
- FZ046_25725: DEAD/DEAH box helicase [K05592; EC 5.6.2.7]
- FZ046_23445: Rne/Rng family ribonuclease [K08300; EC 3.1.26.12]
- ppk2 (FZ046_09465): polyphosphate kinase 2 [K22468; EC 2.7.4.34]
